Erwinia sp. E602
================

Carbohydrate-active enzymes of this genome, by CAZy family (locus or protein name [GenBank protein]).
Taxonomy ID: 2675378
Lineage: cellular organisms; Bacteria; Pseudomonadati; Pseudomonadota; Gammaproteobacteria; Enterobacterales; Erwiniaceae; Erwinia; unclassified Erwinia
Glycoside Hydrolases (GH) in 62 proteins; GlycosylTransferases (GT) in 46 proteins; Polysaccharide Lyases (PL) in 1 proteins; Carbohydrate Esterases (CE) in 3 proteins; Auxiliary Activitys (AA) in 1 proteins; Carbohydrate-Binding Modules (CBM) in 12 proteins

GH1 (9): GKQ23_14960 [QUG76218.1]; GKQ23_04760 (AscB) [QUG74355.1]; GKQ23_08530 (AscB) [QUG75034.1]; GKQ23_09560 [QUG75216.1]; GKQ23_04850 [QUG74370.1]; GKQ23_01310 [QUG73708.1]; GKQ23_04680 [QUG74339.1]; GKQ23_12605 (AscB) [QUG75784.1]; GKQ23_04675 [QUG74338.1]
GH2 (1): GKQ23_01200 [QUG73690.1]
GH3 (3): GKQ23_04935 [QUG74387.1]; GKQ23_15280 (NagZ) [QUG76277.1]; GKQ23_16810 (BglX) [QUG76563.1]
GH4 (2): GKQ23_23610 [QUG77780.1]; GKQ23_09345 (MelA) [QUG75183.1]
GH8 (1): GKQ23_01850 [QUG77805.1]
GH13 (4): GKQ23_14670 (AmyA) [QUG76166.1]; GKQ23_02780 [QUG73997.1]; GKQ23_08465 (TreY) [QUG75023.1]; GKQ23_23620 [QUG77782.1]
GH15 (1): GKQ23_16940 [QUG76579.1]
GH23 (5): GKQ23_20330 (SltY) [QUG77201.1]; GKQ23_06875 (MltF) [QUG74736.1]; GKQ23_13610 [QUG75968.1]; GKQ23_09990 (EmtA) [QUG77894.1]; GKQ23_05055 (MltC) [QUG74409.1]
GH23+CBM50+CBM50 (1): GKQ23_19225 (MltD) [QUG76996.1]
GH24 (4): GKQ23_10860 [QUG75456.1]; GKQ23_13705 [QUG75987.1]; GKQ23_15770 [QUG76370.1]; GKQ23_12985 [QUG75853.1]
GH29 (1): GKQ23_04920 [QUG74384.1]
GH32 (2): GKQ23_10440 [QUG75377.1]; GKQ23_18120 [QUG76784.1]
GH36 (1): GKQ23_20965 [QUG77315.1]
GH37 (2): GKQ23_10005 (TreA) [QUG75298.1]; GKQ23_21510 (TreF) [QUG77413.1]
GH38 (1): GKQ23_09955 (MngB) [QUG75289.1]
GH42 (2): GKQ23_14790 [QUG76187.1]; GKQ23_01260 [QUG73700.1]
GH43 (1): GKQ23_19775 [QUG77095.1]
GH43+CBM91 (2): GKQ23_09605 [QUG75225.1]; GKQ23_08555 [QUG77879.1]
GH53 (1): GKQ23_14795 [QUG76188.1]
GH73 (1): GKQ23_15400 (FlgJ) [QUG76300.1]
GH77 (2): GKQ23_02750 (MalQ) [QUG73993.1]; GKQ23_00125 (MalQ) [QUG73494.1]
GH78 (1): GKQ23_20270 [QUG77189.1]
GH102 (1): GKQ23_05650 (MltA) [QUG74518.1]
GH103 (1): GKQ23_06130 (MltB) [QUG74606.1]
GH186 (2): GKQ23_15560 (MdoG) [QUG76330.1]; GKQ23_08340 (MdoD) [QUG74998.1]
GHnc (4): GKQ23_05935 [QUG74574.1]; GKQ23_14280 [QUG76096.1]; GKQ23_08600 [QUG75045.1]; GKQ23_15325 (MltG) [QUG76285.1]
GT2 (7): GKQ23_23060 [QUG77685.1]; GKQ23_08940 [QUG75108.1]; GKQ23_09120 [QUG75141.1]; GKQ23_15555 (MdoH) [QUG76329.1]; GKQ23_08920 [QUG75104.1]; GKQ23_17800 (ArnC) [QUG76729.1]; GKQ23_01830 (BcsA) [QUG73820.1]
GT4 (6): GKQ23_09125 [QUG75142.1]; GKQ23_23040 [QUG77681.1]; GKQ23_23045 [QUG77682.1]; GKQ23_08935 [QUG75107.1]; GKQ23_08930 [QUG75106.1]; GKQ23_08915 [QUG75103.1]
GT5 (1): GKQ23_02710 (GlgA) [QUG73985.1]
GT8 (1): GKQ23_09325 [QUG75179.1]
GT9 (5): GKQ23_23005 (RfaF) [QUG77674.1]; GKQ23_23025 [QUG77678.1]; GKQ23_23010 (RfaC) [QUG77675.1]; GKQ23_23050 [QUG77683.1]; GKQ23_23035 (RfaQ) [QUG77680.1]
GT19 (1): GKQ23_19360 (LpxB) [QUG77017.1]
GT20 (1): GKQ23_14365 (OtsA) [QUG76111.1]
GT26 (1): GKQ23_22510 (RffM) [QUG77582.1]
GT28 (1): GKQ23_19990 (MurG) [QUG77136.1]
GT30 (1): GKQ23_23055 [QUG77684.1]
GT35 (3): GKQ23_02715 [QUG73986.1]; GKQ23_02745 (MalP) [QUG73992.1]; GKQ23_00120 (MalP) [QUG73493.1]
GT41 (1): GKQ23_14645 [QUG76161.1]
GT51 (4): GKQ23_19570 (MrcB) [QUG77055.1]; GKQ23_03655 (MtgA) [QUG74153.1]; GKQ23_02830 (MrcA) [QUG74007.1]; GKQ23_06995 (PbpC) [QUG74759.1]
GT56 (1): GKQ23_22520 [QUG77584.1]
GT73 (1): GKQ23_23015 [QUG77676.1]
GT81 (1): GKQ23_15250 [QUG76271.1]
GT83 (1): GKQ23_17785 (ArnT) [QUG76726.1]
GT84+GH189+GH94 (1): GKQ23_00200 [QUG73505.1]
GT119 (2): GKQ23_17610 (MrdB) [QUG76695.1]; GKQ23_19995 (FtsW) [QUG77137.1]
GT120 (1): GKQ23_22515 (WzyE) [QUG77583.1]
GT121 (2): GKQ23_23020 [QUG77677.1]; GKQ23_23630 [QUG77784.1]
GT122 (1): GKQ23_09110 [QUG75139.1]
GT124 (1): GKQ23_08910 [QUG75102.1]
GTnc (1): GKQ23_09115 [QUG75140.1]
PL38 (1): GKQ23_01875 [QUG73826.1]
CE4 (1): GKQ23_19180 (PuuE) [QUG76988.1]
CE9 (1): GKQ23_17465 (NagA) [QUG76673.1]
CE11 (1): GKQ23_19960 (LpxC) [QUG77983.1]
AA10+CBM73 (1): GKQ23_19940 (GbpA) [QUG77127.1]
CBM48+GH13 (4): GKQ23_08470 (TreZ) [QUG75024.1]; GKQ23_02700 (GlgX) [QUG73983.1]; GKQ23_02695 (GlgB) [QUG73982.1]; GKQ23_08460 (GlgX) [QUG75022.1]
CBM50 (2): GKQ23_14095 (MepM) [QUG76061.1]; GKQ23_05910 (NlpD) [QUG74569.1]
CBM50+CBM50 (1): GKQ23_21160 (AmiB) [QUG77352.1]
CBM73 (1): GKQ23_19680 [QUG77076.1]